Lipid metabolism > glycerolipid metabolism > phosphatidylcholine biosynthesis > choline homeostasis > choline kinase
Manihot esculenta, MapMan bin assignment (MapMan store resource 540)

Identifier: 5.2.5.5.2
Parent bin: Lipid metabolism > glycerolipid metabolism > phosphatidylcholine biosynthesis > choline homeostasis

Genes assigned to this bin (2):
- LOC110604173 (probable choline kinase 1)
- LOC110626545 (probable choline kinase 2)
